Organism: Maribacter caenipelagi. Proteins placed by automatic annotation (unreviewed entries).

Sub-pathway: phosphatidylethanolamine from CDP-diacylglycerol
Step 2 of 2: phosphatidylserine decarboxylase (EC 4.1.1.65). Genes: psd (DFQ03_3626, A0A4R7CT77)
  a 1,2-diacyl-sn-glycero-3-phospho-L-serine + H(+) = a 1,2-diacyl-sn-glycero-3-phosphoethanolamine + CO2 [RHEA:20828]

Pathway: phosphatidylethanolamine biosynthesis (phospholipid metabolism) in Maribacter caenipelagi.
